Ubiquinone and other terpenoid-quinone biosynthesis - Stylophora pistillata (Smooth Cauliflower Coral)
KEGG pathway spis00130
Organism: Stylophora pistillata (Smooth Cauliflower Coral) (Eukaryotes > Animals > other Eumetazoa > Cnidarians)
The steps and any description are KEGG's general ones. This genome's genes are matched to them by orthology.
Class: Metabolism > Metabolism of cofactors and vitamins

Ubiquinone biosynthesis, eukaryotes, 4-hydroxybenzoate + polyprenyl-PP => ubiquinone (module M00128, complete in this genome):
(1) 4-Hydroxybenzoate + all-trans-Polyprenyl diphosphate => 4-Hydroxy-3-polyprenylbenzoate. all-trans-Polyprenyl diphosphate + 4-Hydroxybenzoate <=> 4-Hydroxy-3-polyprenylbenzoate + Diphosphate (R05000, EC 2.5.1.39). Catalysed by 4-hydroxybenzoate polyprenyltransferase: 111338473.
(2) 4-Hydroxy-3-polyprenylbenzoate => 3,4-Dihydroxy-5-polyprenylbenzoate. 4-Hydroxy-3-polyprenylbenzoate + 2 Reduced [2Fe-2S] ferredoxin + Oxygen + 2 H+ <=> 3,4-Dihydroxy-5-polyprenylbenzoate + 2 Oxidized [2Fe-2S] ferredoxin + H2O (R08770, EC 1.14.15.45). Catalysed by 4-hydroxy-3-polyprenylbenzoate 5-hydroxylase / 2-methoxy-6-polyprenylphenol 4-hydroxylase: 111324894.
(3) 3,4-Dihydroxy-5-polyprenylbenzoate => 3-Methoxy-4-hydroxy-5-polyprenylbenzoate. 3,4-Dihydroxy-5-polyprenylbenzoate + S-Adenosyl-L-methionine <=> 3-Methoxy-4-hydroxy-5-polyprenylbenzoate + S-Adenosyl-L-homocysteine (R08771, EC 2.1.1.114). Catalysed by polyprenyldihydroxybenzoate methyltransferase / 3-demethylubiquinol 3-O-methyltransferase: 111328439.
(4) 3-Methoxy-4-hydroxy-5-polyprenylbenzoate => 2-Polyprenyl-6-methoxyphenol. 3-Methoxy-4-hydroxy-5-polyprenylbenzoate <=> 2-Polyprenyl-6-methoxyphenol + CO2 (R08772, EC 4.1.1.130). Catalysed by 4-hydroxy-3-methoxy-5-polyprenylbenzoate decarboxylase: 111339447.
(5) 2-Polyprenyl-6-methoxyphenol => 2-Methoxy-6-all-trans-polyprenyl-1,4-benzoquinol. 2-Polyprenyl-6-methoxyphenol + 2 Reduced [2Fe-2S] ferredoxin + Oxygen + 2 H+ <=> 2-Methoxy-6-all-trans-polyprenyl-1,4-benzoquinol + 2 Oxidized [2Fe-2S] ferredoxin + H2O (R13426, EC 1.14.15.46). Catalysed by 4-hydroxy-3-polyprenylbenzoate 5-hydroxylase / 2-methoxy-6-polyprenylphenol 4-hydroxylase: 111324894.
(6) 2-Methoxy-6-all-trans-polyprenyl-1,4-benzoquinol => 5-Methoxy-2-methyl-3-(all-trans-polyprenyl)benzene-1,4-diol. S-Adenosyl-L-methionine + 2-Methoxy-6-all-trans-polyprenyl-1,4-benzoquinol <=> S-Adenosyl-L-homocysteine + 5-Methoxy-2-methyl-3-(all-trans-polyprenyl)benzene-1,4-diol (R09737, EC 2.1.1.201). Catalysed by 2-methoxy-6-polyprenyl-1,4-benzoquinol methylase: 111326184.
(7) 5-Methoxy-2-methyl-3-(all-trans-polyprenyl)benzene-1,4-diol <=> 2-Polyprenyl-3-methyl-6-methoxy-1,4-benzoquinone. Reaction R13456. No gene is listed for this step.
(8) 2-Polyprenyl-3-methyl-6-methoxy-1,4-benzoquinone => 2-Polyprenyl-3-methyl-5-hydroxy-6-methoxy-1,4-benzoquinone. 2-Polyprenyl-3-methyl-6-methoxy-1,4-benzoquinone + NADH + Oxygen <=> 2-Polyprenyl-3-methyl-5-hydroxy-6-methoxy-1,4-benzoquinone + NAD+ + H2O (R13408, EC 1.14.13.253). Catalysed by 3-demethoxyubiquinone 3-hydroxylase (NADH): 111325580.
(9) 2-Polyprenyl-3-methyl-5-hydroxy-6-methoxy-1,4-benzoquinone <=> Ubiquinone. 2-Polyprenyl-3-methyl-5-hydroxy-6-methoxy-1,4-benzoquinone + S-Adenosyl-L-methionine <=> Ubiquinone + S-Adenosyl-L-homocysteine (R08781, EC 2.1.1.64). Catalysed by polyprenyldihydroxybenzoate methyltransferase / 3-demethylubiquinol 3-O-methyltransferase: 111328439.

Further reactions:
* 5-Methoxy-2-methyl-3-(all-trans-polyprenyl)benzene-1,4-diol => 3-Demethylubiquinol. 5-Methoxy-2-methyl-3-(all-trans-polyprenyl)benzene-1,4-diol + Reduced acceptor + Oxygen <=> 3-Demethylubiquinol + Acceptor + H2O (R12067, EC 1.14.99.60). Catalysed by 3-demethoxyubiquinol 3-hydroxylase: 111325580.
* Phylloquinol => Vitamin K1 epoxide. Gla protein + Vitamin K1 epoxide + H2O <=> Gla protein precursor + Phylloquinol + CO2 + Oxygen (R05144, EC 4.1.1.90). Catalysed by vitamin K-dependent gamma-carboxylase: 111343419.
* Vitamin K1 epoxide => Phylloquinone. Phylloquinone + Oxidized dithiothreitol + H2O <=> Vitamin K1 epoxide + Dithiothreitol (R03511, EC 1.17.4.4). Catalysed by vitamin-K-epoxide reductase (warfarin-sensitive): 111331307.
* Links 2-Polyprenyl-3-methyl-6-methoxy-1,4-benzoquinone and 2-Polyprenyl-3-methyl-5-hydroxy-6-methoxy-1,4-benzoquinone. 2-Polyprenyl-3-methyl-6-methoxy-1,4-benzoquinone + Reduced acceptor + Oxygen <=> 2-Polyprenyl-3-methyl-5-hydroxy-6-methoxy-1,4-benzoquinone + Acceptor + H2O (R08775, EC 1.14.13.-). Catalysed by 3-demethoxyubiquinol 3-hydroxylase: 111325580.
* Menaquinol => 2,3-Epoxymenaquinone. 2,3-Epoxymenaquinone + Gla protein + H2O <=> Menaquinol + Gla protein precursor + CO2 + Oxygen (R09991, EC 4.1.1.90). Catalysed by vitamin K-dependent gamma-carboxylase: 111343419.
* 2,3-Epoxymenaquinone => Menaquinone. 2,3-Epoxymenaquinone + Dithiothreitol <=> Menaquinone + Oxidized dithiothreitol + H2O (R09992, EC 1.17.4.4). Catalysed by vitamin-K-epoxide reductase (warfarin-sensitive): 111331307.
* L-Tyrosine => 3-(4-Hydroxyphenyl)pyruvate. L-Tyrosine + 2-Oxoglutarate <=> 3-(4-Hydroxyphenyl)pyruvate + L-Glutamate (R00734, EC 2.6.1.5). Catalysed by tyrosine aminotransferase: 111340817.
* 4-Coumarate => p-Coumaroyl-CoA. ATP + 4-Coumarate + CoA <=> AMP + Diphosphate + p-Coumaroyl-CoA (R01616, EC 6.2.1.12). Catalysed by 4-coumarate--CoA ligase: 111345065, 111345070, 111336708, 111330421, 111327295.
* 2-Hexaprenyl-3-methyl-5-hydroxy-6-methoxy-1,4-benzoquinone => Ubiquinone. 2-Hexaprenyl-3-methyl-5-hydroxy-6-methoxy-1,4-benzoquinone + S-Adenosyl-L-methionine <=> Ubiquinone-6 + S-Adenosyl-L-homocysteine (R02175, EC 2.1.1.64). Catalysed by polyprenyldihydroxybenzoate methyltransferase / 3-demethylubiquinol 3-O-methyltransferase: 111328439.
* S-Adenosyl-L-methionine + 3-Demethylubiquinone-9 <=> S-Adenosyl-L-homocysteine + Ubiquinone-9 (R07235, EC 2.1.1.64). Catalysed by polyprenyldihydroxybenzoate methyltransferase / 3-demethylubiquinol 3-O-methyltransferase: 111328439.
* 2-Polyprenyl-6-methoxyphenol + Oxygen <=> 2-Polyprenyl-6-methoxy-1,4-benzoquinone + H2O (R08773, EC 1.14.13.-). Catalysed by 4-hydroxy-3-polyprenylbenzoate 5-hydroxylase / 2-methoxy-6-polyprenylphenol 4-hydroxylase: 111324894.
* 2-Polyprenyl-6-methoxy-1,4-benzoquinone + S-Adenosyl-L-methionine <=> 2-Polyprenyl-3-methyl-6-methoxy-1,4-benzoquinone + S-Adenosyl-L-homocysteine (R08774). Catalysed by 2-methoxy-6-polyprenyl-1,4-benzoquinol methylase: 111326184.

Modules complete in this genome:
* Ubiquinone biosynthesis, eukaryotes, 4-hydroxybenzoate + polyprenyl-PP => ubiquinone (M00128)
